S-adenosyl-L-methionine biosynthesis in Psychrobacter aquaticus CMS 56

Class: Amino-acid biosynthesis. Proteins placed by automatic annotation (unreviewed entries).

Sub-pathway: S-adenosyl-L-methionine from L-methionine
Step 1 of 1: methionine adenosyltransferase (EC 2.5.1.6). Genes: metK (M917_1168, U4TB06)
  L-methionine + ATP + H2O = S-adenosyl-L-methionine + phosphate + diphosphate [RHEA:21080]
